EMBL GEMs Streptomyces leeuwenhoekii C34 DSM 42122 NRRL B 24963: TCA cycle
Organism: Streptomyces leeuwenhoekii C34 DSM 42122 NRRL B 24963
4 reactions and 3 genes.
The model file names no subsystems; reactions are grouped by the subsystem or pathway that their identifiers have in BiGG, VMH, KEGG or MetaCyc, so a group may be only a fragment of its pathway.

reaction | equation | compartment | EC | gene rule | PMID
2-oxoglutarate synthase (rev) | 2-Oxoglutarate + CoA + H+ + Oxidized ferredoxin → CO2 + Succinyl-CoA + Reduced ferredoxin | cytosol | 1.2.7.3 | - | -
Pyruvate carboxylase | ATP + Bicarbonate + Pyruvate → ADP + H+ + Oxaloacetate + Phosphate | cytosol | 6.4.1.1 | WP_047122446.1 | -
Pyruvate dehydrogenase (dihydrolipoamide dehydrogenase) reversible | NAD+ + Dihydrolipoamide → H+ + NADH + Lipoamide | cytosol | 1.8.1.4 | WP_029383415.1 and WP_029385410.1 | -
Oxoglutarate dehydrogenase (lipoamide) | 2-Oxoglutarate + H+ + Lipoamide ⇌ CO2 + S Succinyldihydrolipoamide | cytosol | 1.2.4.2 | - | -

Genes: WP_047122446.1, WP_029383415.1, WP_029385410.1